Glyoxylate and dicarboxylate metabolism in Patulibacter minatonensis DSM 18081
Subsystem of EMBL GEMs Patulibacter minatonensis DSM 18081, a genome-scale metabolic model of Patulibacter minatonensis DSM 18081. It holds 3 reactions and 3 genes.
The model file names no subsystems; reactions are grouped by the subsystem or pathway that their identifiers have in BiGG, VMH, KEGG or MetaCyc, so a group may be only a fragment of its pathway.

- Glycolate + O2 → Glyoxylate + Hydrogen peroxide in the cytosol. Glycolate oxidase (EC 1.1.3.15), encoded by WP_084269533.1.
- Glyoxylate + H2O + NAD+ → 2 H+ + NADH + Oxalate in the cytosol. Glyoxylate oxidase, encoded by WP_026911487.1.
- Glycine + H2O + O2 → Glyoxylate + Hydrogen peroxide + Ammonium in the cytosol. Glycine oxidase (EC 1.4.3.19, 1.4.3.3), encoded by WP_036725569.1.